Histidine biosynthesis in Alicycliphilus denitrificans K601

Genome GCF_000204645.1 (Betaproteobacteria); 10 of 11 orthologous groups present.

- PrsA, Phosphoribosylpyrophosphate synthetase (COG0462; EC 2.7.6.1): ALIDE2_RS04715 (WP_013517869.1, 319 aa), ALIDE2_RS13555 (WP_013722291.1, 299 aa), ALIDE2_RS16725 (WP_013722688.1, 299 aa)
  D-ribose 5-phosphate + ATP = 5-phospho-alpha-D-ribose 1-diphosphate + AMP + H(+)
- HisG, ATP phosphoribosyltransferase (COG0040; EC 2.4.2.17): ALIDE2_RS04125 (WP_013517766.1, 216 aa)
  1-(5-phospho-beta-D-ribosyl)-ATP + diphosphate = 5-phospho-alpha-D-ribose 1-diphosphate + ATP
- HisI2, Phosphoribosyl-ATP pyrophosphohydrolase (COG0140; EC 3.6.1.31): ALIDE2_RS04220 (WP_013517783.1, 125 aa)
  1-(5-phospho-beta-D-ribosyl)-ATP + H2O = 1-(5-phospho-beta-D-ribosyl)-5'-AMP + diphosphate + H(+)
- HisI1, Phosphoribosyl-AMP cyclohydrolase (COG0139; EC 3.5.4.19): ALIDE2_RS04215 (WP_013517782.1, 129 aa)
  1-(5-phospho-beta-D-ribosyl)-5'-AMP + H2O = 1-(5-phospho-beta-D-ribosyl)-5-[(5-phospho-beta-D-ribosylamino)methylideneamino]imidazole-4-carboxamide
- HisA, Phosphoribosylformimino-5-aminoimidazole carboxamide ribonucleotide (ProFAR) isomerase (COG0106; EC 5.3.1.16): ALIDE2_RS04160 (WP_013517773.1, 247 aa)
  1-(5-phospho-beta-D-ribosyl)-5-[(5-phospho-beta-D-ribosylamino)methylideneamino]imidazole-4-carboxamide = 5-[(5-phospho-1-deoxy-D-ribulos-1-ylimino)methylamino]-1-(5-phospho-beta-D-ribosyl)imidazole-4-carboxamide
- HisF, Imidazole glycerol-phosphate, synthase subunit (COG0107; EC 4.3.2.10): ALIDE2_RS04210 (WP_013517781.1, 259 aa)
  5-[(5-phospho-1-deoxy-D-ribulos-1-ylimino)methylamino]-1-(5-phospho-beta-D-ribosyl)imidazole-4-carboxamide + L-glutamine = D-erythro-1-(imidazol-4-yl)glycerol 3-phosphate + 5-amino-1-(5-phospho-beta-D-ribosyl)imidazole-4-carboxamide + L-glutamate + H(+)
- HisH, Imidazole glycerol-phosphate synthase, glutamine amidotransferase subunit (COG0118; EC 4.3.2.10): ALIDE2_RS04155 (WP_013517772.1, 222 aa)
  5-[(5-phospho-1-deoxy-D-ribulos-1-ylimino)methylamino]-1-(5-phospho-beta-D-ribosyl)imidazole-4-carboxamide + L-glutamine = D-erythro-1-(imidazol-4-yl)glycerol 3-phosphate + 5-amino-1-(5-phospho-beta-D-ribosyl)imidazole-4-carboxamide + L-glutamate + H(+)
- HisB2, Imidazole glycerol-phosphate dehydratase (COG0131; EC 4.2.1.19): ALIDE2_RS04150 (WP_013517771.1, 210 aa)
  D-erythro-1-(imidazol-4-yl)glycerol 3-phosphate = 3-(imidazol-4-yl)-2-oxopropyl phosphate + H2O
- HisB1/GmhB, Histidinol phosphatase, HAD superfamily (COG0241; EC 3.1.3.15): ALIDE2_RS02980 (WP_013517530.1, 191 aa)
  L-histidinol phosphate + H2O = L-histidinol + phosphate
- HisD, Histidinol dehydrogenase (COG0141; EC 1.1.1.23): ALIDE2_RS04130 (WP_013517767.1, 438 aa), ALIDE2_RS12495 (WP_013722206.1, 439 aa)
  L-histidinol + 2 NAD(+) + H2O = L-histidine + 2 NADH + 3 H(+)
Not found in this genome: HIS2 (COG1387)
